CDP-diacylglycerol biosynthesis in Formivibrio citricus

Class: Phospholipid metabolism. Proteins placed by automatic annotation (unreviewed entries).

Sub-pathway: CDP-diacylglycerol from sn-glycerol 3-phosphate
Step 3 of 3: phosphatidate cytidylyltransferase (EC 2.7.7.41). Genes: SAMN05660284_00909 (A0A1I4X912)
  a 1,2-diacyl-sn-glycero-3-phosphate + CTP + H(+) = a CDP-1,2-diacyl-sn-glycerol + diphosphate [RHEA:16229]
